Pathway: Alanine, aspartate and glutamate metabolism - Paracidovorax citrulli
KEGG pathway aav00250
Organism: Paracidovorax citrulli (Prokaryotes > Bacteria > Betaproteobacteria > Paracidovorax)
Genes are placed on KEGG's reference pathway by orthology. The organism may not use every step.
Class: Metabolism > Amino acid metabolism

[GABA (gamma-Aminobutyrate) shunt (module M00027, partly present)]
(1) L-Glutamate => 4-Aminobutanoate. Reaction R00261. No gene is listed for this step.
(2) 4-Aminobutanoate <=> Succinate semialdehyde. 4-Aminobutanoate + 2-Oxoglutarate <=> Succinate semialdehyde + L-Glutamate (R01648, EC 2.6.1.19). Catalysed by 4-aminobutyrate aminotransferase / (S)-3-amino-2-methylpropionate transaminase / 5-aminovalerate transaminase: Aave_4333.
(3) Succinate semialdehyde => Succinate. Succinate semialdehyde + NAD+ + H2O <=> Succinate + NADH + H+ (R00713, EC 1.2.1.16). Catalysed by succinate-semialdehyde dehydrogenase / glutarate-semialdehyde dehydrogenase: Aave_1365, Aave_2081, Aave_2192. Alternatively: Succinate semialdehyde + NADP+ + H2O <=> Succinate + NADPH + H+ (R00714, EC 1.2.1.16, 1.2.1.79). Catalysed by succinate-semialdehyde dehydrogenase / glutarate-semialdehyde dehydrogenase: Aave_1365, Aave_2081, Aave_2192.

[Further reactions]
  L-Glutamate <=> Ammonia + 2-Oxoglutarate. L-Glutamate + NAD+ + H2O <=> 2-Oxoglutarate + Ammonia + NADH + H+ (R00243, EC 1.4.1.3). Catalysed by glutamate dehydrogenase (NAD(P)+): Aave_0188.
  L-Glutamate <=> Ammonia + 2-Oxoglutarate. L-Glutamate + NADP+ + H2O <=> 2-Oxoglutarate + Ammonia + NADPH + H+ (R00248, EC 1.4.1.13, 1.4.1.3). Catalysed by glutamate dehydrogenase (NAD(P)+): Aave_0188; glutamate synthase (NADPH) large chain: Aave_1008; glutamate synthase (NADPH) small chain: Aave_1009.
  L-Glutamine + 2-Oxoglutarate => L-Glutamate. 2 L-Glutamate + NADP+ <=> L-Glutamine + 2-Oxoglutarate + NADPH + H+ (R00114, EC 1.4.1.13). Catalysed by glutamate synthase (NADPH) large chain: Aave_1008; glutamate synthase (NADPH) small chain: Aave_1009.
  L-Glutamate => L-Glutamine. ATP + L-Glutamate + Ammonia <=> ADP + Orthophosphate + L-Glutamine (R00253, EC 6.3.1.2). Catalysed by glutamine synthetase: Aave_1442.
  L-Glutamine => Ammonia + L-Glutamate. L-Glutamine + H2O <=> L-Glutamate + Ammonia (R00256, EC 3.5.1.38, 6.3.5.5). Catalysed by carbamoyl-phosphate synthase large subunit: Aave_2611; carbamoyl-phosphate synthase small subunit: Aave_2610; glutamin-(asparagin-)ase: Aave_4182.
  L-Glutamine => Carbamoyl phosphate. 2 ATP + L-Glutamine + HCO3- + H2O <=> 2 ADP + Orthophosphate + L-Glutamate + Carbamoyl phosphate (R00575, EC 6.3.5.5). Catalysed by carbamoyl-phosphate synthase large subunit: Aave_2611; carbamoyl-phosphate synthase small subunit: Aave_2610.
  L-Glutamine => D-Glucosamine 6-phosphate. L-Glutamine + D-Fructose 6-phosphate <=> L-Glutamate + D-Glucosamine 6-phosphate (R00768, EC 2.6.1.16). Catalysed by glutamine---fructose-6-phosphate transaminase (isomerizing): Aave_4036.
  L-Glutamine => 5-Phosphoribosylamine. 5-Phosphoribosylamine + Diphosphate + L-Glutamate <=> L-Glutamine + 5-Phospho-alpha-D-ribose 1-diphosphate + H2O (R01072, EC 2.4.2.14). Catalysed by amidophosphoribosyltransferase: Aave_1863.
  (S)-1-Pyrroline-5-carboxylate <=> L-Glutamate. (S)-1-Pyrroline-5-carboxylate + NAD+ + 2 H2O <=> L-Glutamate + NADH + H+ (R00707, EC 1.2.1.88). Catalysed by RHH-type transcriptional regulator, proline utilization regulon repressor / proline dehydrogenase / delta 1-pyrroline-5-carboxylate dehydrogenase: Aave_3321.
  (S)-1-Pyrroline-5-carboxylate <=> L-Glutamate. (S)-1-Pyrroline-5-carboxylate + NADP+ + 2 H2O <=> L-Glutamate + NADPH + H+ (R00708, EC 1.2.1.88). Catalysed by RHH-type transcriptional regulator, proline utilization regulon repressor / proline dehydrogenase / delta 1-pyrroline-5-carboxylate dehydrogenase: Aave_3321.
  L-Alanine <=> Pyruvate. L-Alanine + 2-Oxoglutarate <=> Pyruvate + L-Glutamate (R00258, EC 2.6.1.2). Catalysed by alanine-synthesizing transaminase: Aave_1237.
  L-Aspartate <=> Oxaloacetate. L-Aspartate + 2-Oxoglutarate <=> Oxaloacetate + L-Glutamate (R00355, EC 2.6.1.1). Catalysed by aspartate aminotransferase: Aave_3888.
  L-Aspartate => Oxaloacetate. L-Aspartate + H2O + Oxygen <=> Oxaloacetate + Ammonia + Hydrogen peroxide (R00357, EC 1.4.3.16). Catalysed by L-aspartate oxidase: Aave_3840.
  L-Asparagine => L-Aspartate. L-Asparagine + H2O <=> L-Aspartate + Ammonia (R00485, EC 3.5.1.1, 3.5.1.38). Catalysed by L-asparaginase: Aave_2559; glutamin-(asparagin-)ase: Aave_4182; L-asparaginase / beta-aspartyl-peptidase: Aave_1656.
  L-Aspartate <=> D-Aspartate (R00491, EC 5.1.1.13). Catalysed by aspartate racemase: Aave_1663.
  L-Aspartate <=> L-Asparagine. ATP + L-Aspartate + L-Glutamine + H2O <=> AMP + Diphosphate + L-Asparagine + L-Glutamate (R00578, EC 6.3.5.4). Catalysed by asparagine synthase (glutamine-hydrolysing): Aave_0959, Aave_0961.
  L-Aspartate => N6-(1,2-Dicarboxyethyl)-AMP. GTP + IMP + L-Aspartate <=> GDP + Orthophosphate + N6-(1,2-Dicarboxyethyl)-AMP (R01135, EC 6.3.4.4). Catalysed by adenylosuccinate synthase: Aave_1434.
  N6-(1,2-Dicarboxyethyl)-AMP => Fumarate. N6-(1,2-Dicarboxyethyl)-AMP <=> Fumarate + AMP (R01083, EC 4.3.2.2). Catalysed by adenylosuccinate lyase: Aave_4669.
  L-Aspartate => N-Carbamoyl-L-aspartate. Carbamoyl phosphate + L-Aspartate <=> Orthophosphate + N-Carbamoyl-L-aspartate (R01397, EC 2.1.3.2). Catalysed by aspartate carbamoyltransferase catalytic subunit: Aave_0910, Aave_1310.
  L-Aspartate => N-(L-Arginino)succinate. ATP + L-Citrulline + L-Aspartate <=> AMP + Diphosphate + N-(L-Arginino)succinate (R01954, EC 6.3.4.5). Catalysed by argininosuccinate synthase: Aave_1856.
  N-(L-Arginino)succinate => Fumarate. N-(L-Arginino)succinate <=> Fumarate + L-Arginine (R01086, EC 4.3.2.1). Catalysed by argininosuccinate lyase: Aave_1945, Aave_1949.
